FAD biosynthesis in Bifidobacterium gallicum DSM 20093 = LMG 11596

Class: Cofactor biosynthesis. Proteins placed by automatic annotation (unreviewed entries).

Sub-pathway: FAD from FMN
Step 1 of 1: FAD synthase (EC 2.7.7.2); riboflavin kinase (EC 2.7.1.26). Genes: BGLCM_0364 (D1NV98)
  FMN + ATP + H(+) = FAD + diphosphate [RHEA:17237]
  riboflavin + ATP = FMN + ADP + H(+) [RHEA:14357]
